Pyrimidine catabolism in Azoarcus toluclasticus ATCC 700605 MF63
Subsystem of EMBL GEMs Azoarcus toluclasticus ATCC 700605 MF63, a genome-scale metabolic model of Azoarcus toluclasticus ATCC 700605 MF63. It holds 3 reactions and 1 gene.
The model file names no subsystems; reactions are grouped by the subsystem or pathway that their identifiers have in BiGG, VMH, KEGG or MetaCyc, so a group may be only a fragment of its pathway.

reaction | equation | compartment | EC | gene rule | PMID
Dihydropyrimidinase (5,6-dihydrouracil) | 5,6-dihydrouracil + H2O => H+ + N-Carbamoyl-beta-alanine | cytosol | 3.5.2.2 | WP_018992442.1 | -
B-ureidopropionase | 2 H+ + H2O + N-Carbamoyl-beta-alanine => Beta-Alanine + CO2 + Ammonium | cytosol | 3.5.1.6 | - | -
Dihydrouracil dehydrogenase (NADP) | 5,6-dihydrouracil + NADP+ <=> H+ + NADPH + Uracil | cytosol | 1.3.1.2 | - | -